Gut microbiome atlas model msp_1600: Pentose and glucuronate interconversions
Organism: unclassified Porphyromonas (metagenomic species pangenome msp_1600)
3 reactions.
The model file names no subsystems; reactions are grouped by the subsystem or pathway that their identifiers have in BiGG, VMH, KEGG or MetaCyc, so a group may be only a fragment of its pathway.

- H2O + 2 NAD + UDP-glucose -> 2 NADH + 3 H+ + UDPglucuronate in the cytosol. UDPglucose:NAD+ oxidoreductase (EC 1.1.1.22), no gene assigned.
- ATP + D-Lyxulose -> ADP + D-Xylulose5-phosphate in the cytosol. ATP:D-xylulose 5-phosphotransferase (EC 2.7.1.17), no gene assigned.
- L-Xylulose 1-phosphate -> Glycerone-phosphate + Glycolaldehyde in the cytosol. L-Xylulose 1-phosphate lactaldehyde-lyase (EC 4.1.2.19), no gene assigned.